A KEGG organism pathway
Organism: Borrelia maritima (Prokaryotes > Bacteria > Spirochaetota > Borreliella)
Genes are placed on KEGG's reference pathway by orthology. The organism may not use every step.
Only part of this genome's gene assignments is listed here.

Reactions:
3-Oxohexanoyl-CoA <=> Butanoyl-CoA + Acetyl-CoA. Acetyl-CoA + Butanoyl-CoA <=> CoA + 3-Oxohexanoyl-CoA (R01177, EC 2.3.1.9). Catalysed by acetyl-CoA C-acetyltransferase: DB723_00530.
Acetoacetyl-CoA <=> Acetyl-CoA. 2 Acetyl-CoA <=> CoA + Acetoacetyl-CoA (R00238, EC 2.3.1.9). Catalysed by acetyl-CoA C-acetyltransferase: DB723_00530.
Hexadecanoic acid <=> Palmitoyl-CoA. ATP + Hexadecanoic acid + CoA <=> AMP + Palmitoyl-CoA + Diphosphate (R01280, EC 6.2.1.3). Catalysed by long-chain-fatty-acid---CoA ligase: DB723_02955.

This pathway is Fatty acid degradation - Borrelia maritima.
KEGG pathway bmat00071
Class: Metabolism > Lipid metabolism

Modules complete in this genome:
beta-Oxidation, acyl-CoA synthesis (M00086)
